MapMan bin: Vesicle trafficking > exocytic trafficking > Exocyst complex
Species: Oryza sativa Japonica Group
Database: MapMan bin assignment (MapMan store resource 541)
Identifier: 22.4.1
Parent bin: Vesicle trafficking > exocytic trafficking
Child terms with annotated genes: Vesicle trafficking > exocytic trafficking > Exocyst complex > component EXO70 (27); Vesicle trafficking > exocytic trafficking > Exocyst complex > component SEC3 (2); Vesicle trafficking > exocytic trafficking > Exocyst complex > component SEC5 (1); Vesicle trafficking > exocytic trafficking > Exocyst complex > component SEC6 (1); Vesicle trafficking > exocytic trafficking > Exocyst complex > component SEC8 (1); Vesicle trafficking > exocytic trafficking > Exocyst complex > component SEC10 (1); Vesicle trafficking > exocytic trafficking > Exocyst complex > component SEC15 (3); Vesicle trafficking > exocytic trafficking > Exocyst complex > component EXO84 (3)

Vesicle trafficking > exocytic trafficking > Exocyst complex > component EXO70 (27):
LOC107275834, LOC107276205, LOC4325024, LOC4327524, LOC4327525, LOC4327750, LOC4328305, LOC4329434, LOC4335639, LOC4337464, LOC4339086, LOC4340672, LOC4341952, LOC4342707, LOC4345749, LOC4346124, LOC4347167, LOC4349830, LOC4349875, LOC9268636, LOC9269266, LOC9269642, LOC9271905, LOC_Os01g55799, LOC_Os07g10960,
LOC_Os08g40840, LOC_Os10g33850

Vesicle trafficking > exocytic trafficking > Exocyst complex > component SEC3 (2):
LOC4350273, LOC4333493

Vesicle trafficking > exocytic trafficking > Exocyst complex > component SEC5 (1):
- LOC4335834 (exocyst complex component SEC5B)

Vesicle trafficking > exocytic trafficking > Exocyst complex > component SEC6 (1):
LOC9268086

Vesicle trafficking > exocytic trafficking > Exocyst complex > component SEC8 (1):
- LOC4345249 (exocyst complex component SEC8)

Vesicle trafficking > exocytic trafficking > Exocyst complex > component SEC10 (1):
- LOC4351857 (exocyst complex component 5-like)

Vesicle trafficking > exocytic trafficking > Exocyst complex > component SEC15 (3):
LOC4326480, LOC4331721, LOC4348622

Vesicle trafficking > exocytic trafficking > Exocyst complex > component EXO84 (3):
LOC4334486, LOC4342659, LOC4343638
